Regulon: Araha.1146s0009 targets
Species: Arabidopsis halleri
Database: PlantRegMap
Method: promoter motif matches that lie in conserved elements or pass the FunTFBS conservation filter

Targets with a functional binding site (FunTFBS) (19):
Araha.0769s0006 Araha.10628s0003 Araha.1264s0001 Araha.15383s0007 Araha.16626s0002 Araha.1735s0007 Araha.17420s0008 Araha.23826s0002 Araha.2561s0008 Araha.27748s0006 Araha.2817s0015 Araha.2997s0001 Araha.35233s0001 Araha.40425s0003 Araha.4262s0009 Araha.47651s0002 Araha.5556s0002 Araha.9364s0001 Araha.9941s0006

Targets with a motif in a conserved element (93):
Araha.27235s0005, Araha.2119s0019, Araha.7962s0007, Araha.43982s0008, Araha.12970s0005, Araha.39079s0004, Araha.7575s0008, Araha.5006s0009, Araha.2471s0012, Araha.0363s0012, Araha.35185s0002, Araha.17718s0003, Araha.29161s0002, Araha.7365s0004, Araha.32566s0002, Araha.14574s0004, Araha.3539s0011, Araha.35673s0001, Araha.0358s0006, Araha.4414s0018, Araha.1906s0014, Araha.14596s0001, Araha.13178s0014, Araha.4531s0006, Araha.24710s0005,
Araha.12632s0003, Araha.7538s0001, Araha.1657s0014, Araha.43843s0003, Araha.23750s0001, Araha.10186s0003, Araha.5020s0004, Araha.10953s0004, Araha.30341s0002, Araha.8490s0014, Araha.1306s0006, Araha.10736s0002, Araha.3975s0006, Araha.1787s0002, Araha.8952s0001, Araha.6345s0006, Araha.13804s0003, Araha.5675s0006, Araha.7226s0001, Araha.17470s0005, Araha.11357s0007, Araha.2765s0002, Araha.17874s0003, Araha.15695s0012, Araha.5366s0011,
Araha.5854s0001, Araha.11737s0001, Araha.22764s0005, Araha.24247s0001, Araha.3845s0004, Araha.9920s0006, Araha.49142s0003, Araha.13516s0015, Araha.3034s0008, Araha.29531s0006, Araha.15447s0002, Araha.21283s0004, Araha.11211s0001, Araha.1197s0005, Araha.1615s0015, Araha.1486s0005, Araha.35247s0007, Araha.6257s0001, Araha.2546s0003, Araha.39975s0002, Araha.7226s0002, Araha.0879s0004, Araha.15383s0008, Araha.54009s0001, Araha.19071s0001,
Araha.4881s0005, Araha.8816s0004, Araha.4197s0023, Araha.1020s0002, Araha.4235s0010, Araha.1197s0006, Araha.4965s0005, Araha.37687s0005, Araha.5854s0002, Araha.1612s0029, Araha.17390s0002, Araha.4365s0001, Araha.3845s0005, Araha.66739s0003, Araha.14596s0002, Araha.12204s0002, Araha.18756s0004, Araha.14473s0004
